Organism: Manihot esculenta
Source: MapMan bin assignment (MapMan store resource 540)

Subgroup 1 (7):
- LOC110600739 (putative 1-phosphatidylinositol-3-phosphate 5-kinase FAB1C)
- LOC110603181 (1-phosphatidylinositol-3-phosphate 5-kinase FAB1A)
- LOC110605444 (putative 1-phosphatidylinositol-3-phosphate 5-kinase FAB1C)
- LOC110606033 (putative 1-phosphatidylinositol-3-phosphate 5-kinase FAB1D)
- LOC110608535 (putative 1-phosphatidylinositol-3-phosphate 5-kinase FAB1D)
- LOC110613497 (1-phosphatidylinositol-3-phosphate 5-kinase FAB1B)
- LOC110626782 (1-phosphatidylinositol-3-phosphate 5-kinase FAB1B)

Biosynthesis scaffold protein (2):
LOC110601633, LOC110605073

Subgroup 3 (1):
- LOC110609110 (phosphatidylinositol-3-phosphatase SAC1)

Phosphoinositide effector (1):
- manes.s071400

Phosphoinositide effector (2):
LOC110614698 LOC110628515

MapMan bin: Multi-process regulation > phosphatidylinositol and inositol phosphate system > phosphatidylinositol 3,5-bisphosphate signalling
Identifier: 27.6.3
Parent bin: Multi-process regulation > phosphatidylinositol and inositol phosphate system
Child terms with annotated genes: Multi-process regulation > phosphatidylinositol and inositol phosphate system > phosphatidylinositol 3,5-bisphosphate signalling > phosphatidylinositol 3-phosphate 5-kinase (FAB1) (7); Multi-process regulation > phosphatidylinositol and inositol phosphate system > phosphatidylinositol 3,5-bisphosphate signalling > phosphatidylinositol 3,5-bisphosphate biosynthesis scaffold protein (VAC14) (2); Multi-process regulation > phosphatidylinositol and inositol phosphate system > phosphatidylinositol 3,5-bisphosphate signalling > phosphatidylinositol 3,5-bisphosphate 5-phosphatase (SAC1) (1); Multi-process regulation > phosphatidylinositol and inositol phosphate system > phosphatidylinositol 3,5-bisphosphate signalling > phosphoinositide signalling effector (PCaP) (1); Multi-process regulation > phosphatidylinositol and inositol phosphate system > phosphatidylinositol 3,5-bisphosphate signalling > phosphoinositide signalling effector (ROF) (2)
